Gemmobacter-aquarius (paromita98/RECONSTRUCTION-OF-GENOME-SCALE-METABOLIC-MODEL): ketogenesis
Organism: Paragemmobacter aquarius
5 reactions and 5 genes.

reaction | equation | compartment | EC | gene rule | PMID
rxn00991_c0: (S)-3-hydroxy-3-methylglutaryl-CoA acetoacetate-lyase (acetyl-CoA-forming) | HMG-CoA → Acetyl-CoA + Acetoacetate | cytosol | 4.1.3.4 | - | -
rxn00178_c0: Acetyl-CoA:acetyl-CoA C-acetyltransferase | 2 Acetyl-CoA ⇌ CoA + Acetoacetyl-CoA | cytosol | 2.3.1.9 | NZ_CP028918_1_103069_101873 or NZ_CP028918_1_300559_301755 or NZ_CP028918_1_3120854_3119691 or NZ_CP028918_1_3271499_3272707 | -
rxn00874_c0: butanoyl-CoA:acetyl-CoA C-butanoyltransferase | Acetyl-CoA + Butyryl-CoA ⇌ CoA + 3-Oxohexanoyl-CoA | cytosol | 2.3.1.9, 2.3.1.16 | - | -
rxn00992_c0: (R)-3-Hydroxybutanoate:NAD+ oxidoreductase | NAD + (R)-3-Hydroxybutanoate ⇌ H+ + NADH + Acetoacetate | cytosol | 1.1.1.30 | NZ_CP028918_1_1700840_1701592 | -
rxn07879_c0: 3-hydroxy-3-(4-methylpent-3-en-1-yl)glutaryl-CoA acetate-lyase (7-methyl-3-oxooct-6-enoyl-CoA-forming) | 3-Hydroxy-3-(4-methylpent-3-en-1-yl)glutaryl-CoA ⇌ Acetate + 7-Methyl-3-oxo-6-octenoyl-CoA | cytosol | 4.1.3.4 | - | -